# Mismatch repair - Singulisphaera acidiphila
KEGG pathway saci03430
Organism: Singulisphaera acidiphila (Prokaryotes > Bacteria > Planctomycetota > Singulisphaera)
Projected from a reference pathway through KEGG orthologs, so not all of it need apply to this organism.
Class: Genetic Information Processing > Replication and repair

DNA mismatch repair (MMR) is a highly conserved biological pathway that plays a key role in maintaining genomic stability. MMR corrects DNA mismatches generated during DNA replication, thereby preventing mutations from becoming permanent in dividing cells. MMR also suppresses homologous recombination and was recently shown to play a role in DNA damage signaling. Defects in MMR are associated with genome-wide instability, predisposition to certain types of cancer including HNPCC, resistance to certain chemotherapeutic agents, and abnormalities in meiosis and sterility in mammalian systems. The Escherichia coli MMR pathway has been extensively studied and is well characterized. In E. coli, the mismatch-activated MutS-MutL-ATP complex licenses MutH to incise the nearest unmethylated GATC sequence. UvrD and an exonuclease generate a gap. This gap is filled by pol III and DNA ligase. The GATC sites are then methylated by Dam. Several human MMR proteins have been identified based on their homology to E. coli MMR proteins. These include human homologs of MutS and MutL. Although E. coli MutS and MutL proteins are homodimers, human MutS and MutL homologs are heterodimers. The role of hemimethylated dGATC sites as a signal for strand discrimination is not conserved from E. coli to human. Human MMR is presumed to be nick-directed in vivo, and is thought to discriminate daughter and template strands using a strand-specific nick.

Genes
Sinac_6584: DNA mismatch repair protein MutS [K03555]
Sinac_2874: mismatch repair ATPase (MutS family) [K07456]
Sinac_2632: DNA mismatch repair protein MutL [K03572]
Sinac_5592: DNA/RNA helicase, superfamily I [K03657; EC 5.6.2.4]
Sinac_6841: DNA/RNA helicase, superfamily I [K03657; EC 5.6.2.4]
Sinac_3990: exonuclease VII, large subunit [K03601; EC 3.1.11.6]
Sinac_7454: exodeoxyribonuclease VII, large subunit [K03601; EC 3.1.11.6]
Sinac_3991: hypothetical protein [K03602; EC 3.1.11.6]
Sinac_7455: exodeoxyribonuclease VII, small subunit [K03602; EC 3.1.11.6]
Sinac_6173: single-stranded-DNA-specific exonuclease RecJ [K07462; EC 3.1.-.-]
Sinac_0834: single stranded DNA-binding protein [K03111]
Sinac_1355: DNA-directed DNA polymerase III PolC [K02337; EC 2.7.7.7]
Sinac_0120: DNA polymerase III, beta subunit [K02338; EC 2.7.7.7]
Sinac_1310: DNA polymerase III, subunit gamma/tau [K02343; EC 2.7.7.7]
Sinac_2977: DNA polymerase III, delta subunit [K02340; EC 2.7.7.7]
Sinac_4806: DNA polymerase III, delta'' subunit [K02341; EC 2.7.7.7]
Sinac_0862: DNA polymerase III, alpha subunit (gram-positive type) [K02342; EC 2.7.7.7]
Sinac_2516: DNA polymerase III epsilon subunit-like 3'-5' exonuclease [K02342; EC 2.7.7.7]
Sinac_2587: DNA ligase, NAD-dependent [K01972; EC 6.5.1.2]
Sinac_7092: site-specific DNA methylase [K06223; EC 2.1.1.72]
Sinac_4020: site-specific DNA methylase [K06223; EC 2.1.1.72]
